A KEGG organism pathway
Organism: Lautropia mirabilis (Prokaryotes > Bacteria > Betaproteobacteria > Lautropia)
Genes are placed on KEGG's reference pathway by orthology. The organism may not use every step.
Only part of this genome's gene assignments is listed here.

Genes
- pulD (NCTC12852_01460): general secretion pathway protein D [K02453]
- epsE_2 (NCTC12852_01461): Type II traffic warden ATPase [K02454; EC 7.4.2.8]
- epsE_3 (NCTC12852_01991): Type II traffic warden ATPase [K02454; EC 7.4.2.8]
- epsF_2 (NCTC12852_01462): general secretion pathway protein F [K02455]
- xcpT (NCTC12852_01452): general secretion pathway protein G [K02456]
- xcpW (NCTC12852_01455): general secretion pathway protein J [K02459]
- epsL (NCTC12852_01457): general secretion pathway protein L [K02461]
- secA (NCTC12852_00840): preprotein translocase subunit SecA [K03070; EC 7.4.2.8]
- secB (NCTC12852_00276): preprotein translocase subunit SecB [K03071]
- secD (NCTC12852_01007): preprotein translocase subunit SecD [K03072]
- secE (NCTC12852_00716): preprotein translocase subunit SecE [K03073]
- secF (NCTC12852_01006): preprotein translocase subunit SecF [K03074]
- secG (NCTC12852_02128): preprotein translocase subunit SecG [K03075]
- secY (NCTC12852_00757): preprotein translocase subunit SecY [K03076]
- ffh (NCTC12852_00920): p48 [K03106; EC 3.6.5.4]
- ftsY (NCTC12852_00254): fused signal recognition particle receptor [K03110]
- tatA (NCTC12852_00132): sec-independent protein translocase protein TatA [K03116]
- tatB (NCTC12852_00131): sec-independent protein translocase protein TatB [K03117]
- tatC (NCTC12852_00130): sec-independent protein translocase protein TatC [K03118]
- yajC (NCTC12852_01008): preprotein translocase subunit YajC [K03210]
- yidC (NCTC12852_00522): YidC/Oxa1 family membrane protein insertase [K03217]
- tolC (NCTC12852_02531): outer membrane protein [K12340]

This pathway is Bacterial secretion system - Lautropia mirabilis.
KEGG pathway lmir03070
Class: Environmental Information Processing > Membrane transport

Gram-negative bacteria secrete a wide range of proteins whose functions include biogenesis of organelles, such as pilli and flagella, nutrient acquisition, virulence, and efflux of drugs and other toxins. Six distinct secretion systems have been shown to mediate protein export through the inner and outer membranes of Gram-negative bacteria. These pathways are highly conserved throughout the Gram-negative bacterial species. In Gram-positive bacteria, secreted proteins are commonly translocated across the single membrane by the Sec pathway or the two-arginine (Tat) pathway.
